S-adenosylmethioninamine biosynthesis in Selaginella moellendorffii

Class: Amine and polyamine biosynthesis. Proteins placed by automatic annotation (unreviewed entries).

Sub-pathway: S-adenosylmethioninamine from S-adenosyl-L-methionine
Step 1 of 1: adenosylmethionine decarboxylase (EC 4.1.1.50). Genes: SELMODRAFT_100475 (D8RS12), SELMODRAFT_106449 (D8S1M3), SELMODRAFT_14131 (D8S2S4), SELMODRAFT_14106 (D8S8F9), SELMODRAFT_118443 (D8SJI3), SELMODRAFT_134821 (D8T964)
  S-adenosyl-L-methionine + H(+) = S-adenosyl 3-(methylsulfanyl)propylamine + CO2 [RHEA:15981]
